Non-homologous end-joining - Leptopilina boulardi
KEGG pathway lbd03450
Organism: Leptopilina boulardi (Eukaryotes > Animals > Insects > Hymenoptera)
Genes are placed on KEGG's reference pathway by orthology. The organism may not use every step.
Only part of this genome's gene assignments is listed here.
Class: Genetic Information Processing > Replication and repair

[Genes]
- Fen1 (127286196): flap endonuclease-1 [K04799; EC 3.1.-.-]
- 127276689: DNA-dependent protein kinase catalytic subunit-like [K06642; EC 2.7.11.1]
- mre11 (127287161): double-strand break repair protein MRE11 [K10865]
- rad50 (127284540): DNA repair protein RAD50 [K10866; EC 3.6.-.-]
- Irbp (127280543): ATP-dependent DNA helicase 2 subunit 1 [K10884]
- 127281163: ATP-dependent DNA helicase 2 subunit 2 [K10885]
- 127282195: non-homologous end-joining factor 1 [K10980]
